Predicted complex EFL1-TRIP6-WTIP
Organism: Homo sapiens
Complex Portal accession: CPX-15924

Components:
- WTIP (Wilms tumor protein 1-interacting protein, UniProt A6NIX2)
- TRIP6 (Thyroid receptor-interacting protein 6, UniProt Q15654)
- EFL1 (Elongation factor-like GTPase 1, UniProt Q7Z2Z2)

hu.MAP: huMAP3_07769.1
Evidence: machine learning method evidence used in automatic assertion (ECO:0008004)